One subsystem of EMBL GEMs Chlamydia felis Fe C 56, a genome-scale metabolic model of Chlamydia felis Fe C 56: 10 reactions and 1 gene.
The model file names no subsystems; reactions are grouped by the subsystem or pathway that their identifiers have in BiGG, VMH, KEGG or MetaCyc, so a group may be only a fragment of its pathway.

1. 3 Hydroxyacyl ACPCoA Transacylase
   (R)-3-Hydroxydecanoyl-[acyl-carrier protein] + CoA <=> Acyl carrier protein + (R)-Hydroxydecanoyl-CoA  (cytosol)

2. 3 Hydroxyacyl ACPCoA Transacylase
   (R)-3-Hydroxydodecanoyl-[acyl-carrier protein] + CoA <=> Acyl carrier protein + (R)-3-Hydroxydodecanoyl-CoA  (cytosol)

3. 3 Hydroxyacyl ACPCoA Transacylase
   (R)-3-Hydroxytetradecanoyl-[acyl-carrier protein] + CoA <=> Acyl carrier protein + (R)-3-hydroxytetradecanoyl-coa  (cytosol)

4. 3 Hydroxyacyl ACPCoA Transacylase
   (R)-3-Hydroxyhexanoyl-[acyl-carrier protein] + CoA <=> Acyl carrier protein + (R)-Hydroxyhexanoyl-CoA  (cytosol)

5. 3 Hydroxyacyl ACPCoA Transacylase
   (R)-3-Hydroxyoctanoyl-[acyl-carrier protein] + CoA <=> Acyl carrier protein + (R)-Hydroxyoctanoyl-CoA  (cytosol)

6. 3R  3 Hydroxyacyl CoANADP oxidoreductase, EC 1.1.1.36
   3-Oxooctanoyl-CoA + H+ + NADPH <=> NADP+ + (R)-Hydroxyoctanoyl-CoA  (cytosol)
   Genes: WP_011458073.1

7. 3R  3 Hydroxyacyl CoANADP oxidoreductase, EC 1.1.1.36
   3-Oxohexanoyl-CoA + H+ + NADPH <=> NADP+ + (R)-Hydroxyhexanoyl-CoA  (cytosol)
   Genes: WP_011458073.1

8. 3R  3 Hydroxyacyl CoANADP oxidoreductase, EC 1.1.1.36
   3-Oxotetradecanoyl-CoA + H+ + NADPH <=> NADP+ + (R)-3-hydroxytetradecanoyl-coa  (cytosol)
   Genes: WP_011458073.1

9. R  Hydroxyacyl CoANADP oxidoreductase
   3-Oxododecanoyl-CoA + H+ + NADPH <=> NADP+ + (R)-3-Hydroxydodecanoyl-CoA  (cytosol)
   Genes: WP_011458073.1

10. 3R  3 Hydroxyacyl CoANADP oxidoreductase, EC 1.1.1.36
   3-Oxodecanoyl-CoA + H+ + NADPH <=> NADP+ + (R)-Hydroxydecanoyl-CoA  (cytosol)
   Genes: WP_011458073.1

Subsystem: PHAs Metabolism